# One carbon pool by folate - Paenibacillus graminis
KEGG pathway pgm00670
Organism: Paenibacillus graminis (Prokaryotes > Bacteria > Bacilli > Paenibacillus)
Projected from a reference pathway through KEGG orthologs, so not all of it need apply to this organism.
Class: Metabolism > Metabolism of cofactors and vitamins

## C1-unit interconversion, prokaryotes (module M00140, complete in this genome)
(1) Tetrahydrofolate <=> 5,10-Methylenetetrahydrofolate. 5,10-Methylenetetrahydrofolate + Glycine + H2O <=> Tetrahydrofolate + L-Serine (R00945, EC 2.1.2.1). Catalysed by glycine hydroxymethyltransferase: PGRAT_30205.
(2) 5,10-Methylenetetrahydrofolate <=> 5,10-Methenyltetrahydrofolate. 5,10-Methylenetetrahydrofolate + NADP+ <=> 5,10-Methenyltetrahydrofolate + NADPH (R01220, EC 1.5.1.5). Catalysed by methylenetetrahydrofolate dehydrogenase (NADP+) / methenyltetrahydrofolate cyclohydrolase: PGRAT_21760.
(3) 5,10-Methenyltetrahydrofolate <=> 10-Formyltetrahydrofolate. 5,10-Methenyltetrahydrofolate + H2O <=> 10-Formyltetrahydrofolate + H+ (R01655, EC 3.5.4.9). Catalysed by methylenetetrahydrofolate dehydrogenase (NADP+) / methenyltetrahydrofolate cyclohydrolase: PGRAT_21760.
(4) 10-Formyltetrahydrofolate <=> Tetrahydrofolate. Tetrahydrofolate + Formate + ATP <=> ADP + Orthophosphate + 10-Formyltetrahydrofolate (R00943, EC 6.3.4.3). Catalysed by formate--tetrahydrofolate ligase: PGRAT_30460.

## Methionine degradation (module M00035, partly present)
(1) L-Methionine => S-Adenosyl-L-methionine. Orthophosphate + Diphosphate + S-Adenosyl-L-methionine <=> ATP + L-Methionine + H2O (R00177, EC 2.5.1.6). Catalysed by S-adenosylmethionine synthetase: PGRAT_30040.
(2) S-Adenosyl-L-methionine => S-Adenosyl-L-homocysteine. S-Adenosyl-L-methionine + DNA cytosine <=> S-Adenosyl-L-homocysteine + 5-Methylcytosine in DNA (R04858, EC 2.1.1.37). Catalysed by DNA (cytosine-5)-methyltransferase 1: PGRAT_18985.
(3) S-Adenosyl-L-homocysteine => L-Homocysteine. S-Adenosyl-L-homocysteine + H2O <=> Adenosine + L-Homocysteine (R00192, EC 3.13.2.1). Catalysed by adenosylhomocysteinase: PGRAT_24610.
(4) L-Serine + L-Homocysteine => L-Cystathionine. Reaction R01290. No gene is listed for this step.

## Further reactions
* 5-Methyltetrahydrofolate <=> Tetrahydrofolate. 5-Methyltetrahydrofolate + L-Homocysteine <=> Tetrahydrofolate + L-Methionine (R00946, EC 2.1.1.13). Catalysed by 5-methyltetrahydrofolate--homocysteine methyltransferase: PGRAT_17410; methionine synthase / methylenetetrahydrofolate reductase (NADH): PGRAT_13475.
* Tetrahydrofolate <=> 5,10-Methylenetetrahydrofolate. [Protein]-S8-aminomethyldihydrolipoyllysine + Tetrahydrofolate <=> Dihydrolipoylprotein + 5,10-Methylenetetrahydrofolate + Ammonia (R04125, EC 2.1.2.10). Catalysed by glycine cleavage system T protein (aminomethyltransferase): PGRAT_29735.
* 5,10-Methylenetetrahydrofolate <=> Dihydrofolate. dUMP + 5,10-Methylenetetrahydrofolate <=> Dihydrofolate + dTMP (R02101, EC 2.1.1.45). Catalysed by thymidylate synthase: PGRAT_17290.
* Dihydrofolate <=> Tetrahydrofolate. Tetrahydrofolate + NAD+ <=> Dihydrofolate + NADH + H+ (R00936, EC 1.5.1.3). Catalysed by dihydrofolate reductase: PGRAT_17285.
* Dihydrofolate <=> Tetrahydrofolate. Tetrahydrofolate + NADP+ <=> Dihydrofolate + NADPH + H+ (R00939, EC 1.5.1.3). Catalysed by dihydrofolate reductase: PGRAT_17285.
* 5,10-Methylenetetrahydrofolate => 5-Methyltetrahydrofolate. 5-Methyltetrahydrofolate + NAD+ <=> 5,10-Methylenetetrahydrofolate + NADH + H+ (R07168, EC 1.5.1.54). Catalysed by methionine synthase / methylenetetrahydrofolate reductase (NADH): PGRAT_13475.
* 5,10-Methenyltetrahydrofolate => Folinic acid. Folinic acid <=> 5,10-Methenyltetrahydrofolate + H2O (R02300, EC 2.1.2.10). Catalysed by glycine cleavage system T protein (aminomethyltransferase): PGRAT_29735.
* Folinic acid => 5,10-Methenyltetrahydrofolate. ATP + Folinic acid + H+ <=> ADP + Orthophosphate + 5,10-Methenyltetrahydrofolate (R02301, EC 6.3.3.2). Catalysed by 5-formyltetrahydrofolate cyclo-ligase: PGRAT_05900.
* 5,10-Methenyltetrahydrofolate => Tetrahydrofolate. 5'-Phosphoribosylglycinamide + 5,10-Methenyltetrahydrofolate + H2O <=> 5'-Phosphoribosyl-N-formylglycinamide + Tetrahydrofolate (R04326, EC 2.1.2.2). Catalysed by phosphoribosylglycinamide formyltransferase 1: PGRAT_03795.
* 10-Formyltetrahydrofolate => Tetrahydrofolate. 10-Formyltetrahydrofolate + H2O <=> Formate + Tetrahydrofolate (R00944, EC 3.5.1.10). Catalysed by formyltetrahydrofolate deformylase: PGRAT_06895.
* 10-Formyltetrahydrofolate <=> Tetrahydrofolate. 10-Formyltetrahydrofolate + 5'-Phosphoribosylglycinamide <=> Tetrahydrofolate + 5'-Phosphoribosyl-N-formylglycinamide (R04325, EC 2.1.2.2). Catalysed by phosphoribosylglycinamide formyltransferase 1: PGRAT_03795.
* 10-Formyltetrahydrofolate <=> Tetrahydrofolate. 10-Formyltetrahydrofolate + 1-(5'-Phosphoribosyl)-5-amino-4-imidazolecarboxamide <=> Tetrahydrofolate + 1-(5'-Phosphoribosyl)-5-formamido-4-imidazolecarboxamide (R04560, EC 2.1.2.3). Catalysed by phosphoribosylaminoimidazolecarboxamide formyltransferase / IMP cyclohydrolase: purH (PGRAT_03800).
* Folate => Tetrahydrofolate. Tetrahydrofolate + 2 NAD+ <=> Folate + 2 NADH + 2 H+ (R00937, EC 1.5.1.3). Catalysed by dihydrofolate reductase: PGRAT_17285.
* Folate => Tetrahydrofolate. Tetrahydrofolate + 2 NADP+ <=> Folate + 2 NADPH + 2 H+ (R00940, EC 1.5.1.3). Catalysed by dihydrofolate reductase: PGRAT_17285.
* Folate <=> Dihydrofolate. Dihydrofolate + NAD+ <=> Folate + NADH + H+ (R02235, EC 1.5.1.3). Catalysed by dihydrofolate reductase: PGRAT_17285.
* Folate <=> Dihydrofolate. Dihydrofolate + NADP+ <=> Folate + NADPH + H+ (R02236, EC 1.5.1.3). Catalysed by dihydrofolate reductase: PGRAT_17285.

## Other genes on the map
* PGRAT_29740: glycine dehydrogenase [K00282; EC 1.4.4.2]
* PGRAT_29745: glycine dehydrogenase [K00283; EC 1.4.4.2]
* PGRAT_17305: dihydrolipoamide dehydrogenase [K00382; EC 1.8.1.4]
* PGRAT_21625: dihydrolipoamide dehydrogenase [K00382; EC 1.8.1.4]
* PGRAT_22890: dihydrolipoamide dehydrogenase [K00382; EC 1.8.1.4]
* PGRAT_29730: glycine cleavage system protein H [K02437]

## Modules complete in this genome
* Tetrahydrofolate biosynthesis, GTP => THF (M00126)
* C1-unit interconversion, prokaryotes (M00140)
* Glycine cleavage system (M00621)
